Mycobactin biosynthesis in Streptomyces albireticuli

Class: Siderophore biosynthesis. Proteins placed by automatic annotation (unreviewed entries).

Other members. Genes: CK936_08460 (A0A2A2DD41)
